EMBL GEMs Mycobacterium genavense ATCC 51234: Anaplerotic Reactions
Organism: Mycobacterium genavense ATCC 51234
5 reactions and 5 genes.
The model file names no subsystems; reactions are grouped by the subsystem or pathway that their identifiers have in BiGG, VMH, KEGG or MetaCyc, so a group may be only a fragment of its pathway.

- Isocitrate → Glyoxylate + Succinate in the cytosol. Isocitrate lyase (EC 4.1.3.1), encoded by WP_025737021.1.
- Acetyl-CoA + Glyoxylate + H2O → CoA + H+ + L-Malate in the cytosol. Malate synthase (EC 2.3.3.9), encoded by WP_025737099.1.
- H2O + Diphosphate → H+ + 2 Phosphate in the cytosol. Inorganic diphosphatase (EC 3.6.1.1), encoded by WP_025736311.1 or WP_025738270.1.
- H2O + Inorganic triphosphate → H+ + Phosphate + Diphosphate in the cytosol. Inorganic triphosphatase (EC 3.6.1.25), encoded by WP_025738270.1.
- ATP + Oxaloacetate → ADP + CO2 + Phosphoenolpyruvate in the cytosol. Phosphoenolpyruvate carboxykinase (EC 4.1.1.49), encoded by WP_025736455.1.